Organism: Salimicrobium jeotgali MJ3, genome GCF_001685435.2 (Bacilli); 10 of 11 orthologous groups of one pathway present.

- Cdd, Cytidine deaminase (COG0295; EC 3.5.4.5): AAV35_RS06345 (WP_244890596.1, 134 aa)
- SsnA, Cytosine deaminase (COG0402; EC 3.5.4.1): AAV35_RS09000 (WP_008589960.1, 417 aa)
- Upp, Uracil phosphoribosyltransferase (COG0035; EC 2.4.2.9): AAV35_RS02270 (WP_008590474.1, 210 aa)
- PyrR, Uracil phosphoribosyltransferase (COG2065; EC 2.4.2.9): AAV35_RS07485 (WP_008589781.1, 180 aa)
- Udk, Uridine kinase (COG0572; EC 2.7.1.48): AAV35_RS05295 (WP_008588708.1, 215 aa), AAV35_RS11185 (WP_008588046.1, 181 aa)
- DeoA, Thymidine phosphorylase (COG0213; EC 2.4.2.4): AAV35_RS06000 (WP_008591306.1, 433 aa)
- NrdB, Ribonucleotide reductase beta subunit (COG0208; EC 1.17.4.1): AAV35_RS12075 (WP_008590990.1, 344 aa)
- NrdA, Ribonucleotide reductase alpha subunit (COG0209; EC 1.17.4.1): AAV35_RS05740 (WP_008588899.1, 854 aa), AAV35_RS12070 (WP_008590991.1, 728 aa)
- Tdk, Thymidine kinase (COG1435; EC 2.7.1.21): AAV35_RS02235 (WP_008590487.1, 190 aa)
- URH1, Pyrimidine-specific ribonucleoside hydrolase (COG1957; EC 3.2.2.8): AAV35_RS00765 (WP_008592094.1, 314 aa)
Not found in this genome: Udp (COG2820)

Pathway or system: Pyrimidine salvage.
